Organism: Paenarthrobacter aurescens TC1. Proteins placed by automatic annotation (unreviewed entries).

Member: phenylacetate--CoA ligase (EC 6.2.1.30). Genes: paaF (AAur_3244, A1R9M9)
  2-phenylacetate + ATP + CoA = phenylacetyl-CoA + AMP + diphosphate [RHEA:20956]

Pathway: phenylacetate degradation (aromatic compound metabolism) in Paenarthrobacter aurescens TC1.
